FAD biosynthesis in Snodgrassella communis

Class: Cofactor biosynthesis. Proteins placed by automatic annotation (unreviewed entries).

Sub-pathway: FAD from FMN
Step 1 of 1: FAD synthase (EC 2.7.7.2); riboflavin kinase (EC 2.7.1.26). Genes: SALWKB29_0047 (A0A836MSS1)
  FMN + ATP + H(+) = FAD + diphosphate [RHEA:17237]
  riboflavin + ATP = FMN + ADP + H(+) [RHEA:14357]
